Lipid metabolism > glycerolipid metabolism > phosphatidylethanolamine biosynthesis > extramitochondrial phosphatidylserine decarboxylation pathway
Physcomitrium patens, MapMan bin assignment (MapMan store resource 542)

Identifier: 5.2.4.2
Parent bin: Lipid metabolism > glycerolipid metabolism > phosphatidylethanolamine biosynthesis
Child terms with annotated genes: Lipid metabolism > glycerolipid metabolism > phosphatidylethanolamine biosynthesis > extramitochondrial phosphatidylserine decarboxylation pathway > phosphatidylserine decarboxylase (1)

Lipid metabolism > glycerolipid metabolism > phosphatidylethanolamine biosynthesis > extramitochondrial phosphatidylserine decarboxylation pathway > phosphatidylserine decarboxylase (1):
pp3c15_7420v3.1
